Organism: Fulvimarina manganoxydans. Proteins placed by automatic annotation (unreviewed entries).

Sub-pathway: biuret from cyanurate
Step 1 of 1: cyanuric acid amidohydrolase (EC 3.5.2.15). Genes: SAMN06297251_10665 (A0A1W2BCT1)
  cyanurate + H2O = 1-carboxybiuret + H(+) [RHEA:70363]

Pathway: atrazine degradation (xenobiotic degradation) in Fulvimarina manganoxydans.
